Vitamin B6 metabolism - Enterobacter dykesii
KEGG pathway edy00750
Organism: Enterobacter dykesii (Prokaryotes > Bacteria > Enterobacteria > Enterobacter)
Derived from the reference map by orthology, which does not show that the pathway is active here.
Class: Metabolism > Metabolism of cofactors and vitamins

Pyridoxal phosphate biosynthesis, erythrose-4P => pyridoxal-P (module M00124, complete in this genome):
1) D-Erythrose 4-phosphate <=> 4-Phospho-D-erythronate. D-Erythrose 4-phosphate + NAD+ + H2O <=> 4-Phospho-D-erythronate + NADH + H+ (R01825, EC 1.2.1.72). Catalysed by D-erythrose 4-phosphate dehydrogenase: epd (F0320_17820).
2) 4-Phospho-D-erythronate <=> 2-Oxo-3-hydroxy-4-phosphobutanoate. 4-Phospho-D-erythronate + NAD+ <=> 2-Oxo-3-hydroxy-4-phosphobutanoate + NADH + H+ (R04210, EC 1.1.1.290). Catalysed by erythronate-4-phosphate dehydrogenase: pdxB (F0320_15230).
3) 2-Oxo-3-hydroxy-4-phosphobutanoate <=> O-Phospho-4-hydroxy-L-threonine. O-Phospho-4-hydroxy-L-threonine + 2-Oxoglutarate <=> 2-Oxo-3-hydroxy-4-phosphobutanoate + L-Glutamate (R05085, EC 2.6.1.52). Catalysed by phosphoserine aminotransferase: serC (F0320_06980).
4) O-Phospho-4-hydroxy-L-threonine => 2-Amino-3-oxo-4-phosphonooxybutyrate. O-Phospho-4-hydroxy-L-threonine + NAD+ <=> 2-Amino-3-oxo-4-phosphonooxybutyrate + NADH + H+ (R05681, EC 1.1.1.262). Catalysed by 4-hydroxythreonine-4-phosphate dehydrogenase: pdxA (F0320_03120).
5) 2-Amino-3-oxo-4-phosphonooxybutyrate => 3-Amino-2-oxopropyl phosphate. 2-Amino-3-oxo-4-phosphonooxybutyrate <=> 3-Amino-2-oxopropyl phosphate + CO2 (R07406, EC 1.1.1.262). Catalysed by 4-hydroxythreonine-4-phosphate dehydrogenase: pdxA.
6) 3-Amino-2-oxopropyl phosphate => Pyridoxine phosphate. 3-Amino-2-oxopropyl phosphate + 1-Deoxy-D-xylulose 5-phosphate <=> Pyridoxine phosphate + Orthophosphate + 2 H2O (R05838, EC 2.6.99.2). Catalysed by pyridoxine 5-phosphate synthase: pdxJ (F0320_16195).
7) Pyridoxine phosphate => Pyridoxal phosphate. Pyridoxine phosphate + Oxygen <=> Hydrogen peroxide + Pyridoxal phosphate (R00278, EC 1.4.3.5). Catalysed by pyridoxamine 5'-phosphate oxidase: pdxH (F0320_09120).

Further reactions:
  O-Phospho-4-hydroxy-L-threonine => 4-Hydroxy-L-threonine. O-Phospho-4-hydroxy-L-threonine + H2O <=> 4-Hydroxy-L-threonine + Orthophosphate (R05086, EC 4.2.3.1). Catalysed by threonine synthase: thrC (F0320_02975).
  Pyridoxine <=> Pyridoxal. Pyridoxine + NADP+ <=> Pyridoxal + NADPH + H+ (R01708, EC 1.1.1.65). Catalysed by pyridoxine 4-dehydrogenase: F0320_09615.
  Pyridoxal => Pyridoxal phosphate. ATP + Pyridoxal <=> ADP + Pyridoxal phosphate (R00174, EC 2.7.1.35). Catalysed by pyridoxine kinase: pdxY (F0320_09130), pdxK (F0320_15600).
  Pyridoxal phosphate => Pyridoxal. Pyridoxal phosphate + H2O <=> Pyridoxal + Orthophosphate (R00173, EC 3.1.3.74). Catalysed by pyridoxal phosphatase: F0320_06105; sugar-phosphatase / pyridoxal phosphatase: yigL (F0320_20705).
  Pyridoxine <=> Pyridoxal. Pyridoxine + Oxygen <=> Pyridoxal + Hydrogen peroxide (R01711, EC 1.4.3.5). Catalysed by pyridoxamine 5'-phosphate oxidase: pdxH.
  Pyridoxine => Pyridoxine phosphate. ATP + Pyridoxine <=> ADP + Pyridoxine phosphate (R01909, EC 2.7.1.35). Catalysed by pyridoxine kinase: pdxY, pdxK.
  Pyridoxine phosphate => Pyridoxine. Pyridoxine + Orthophosphate <=> Pyridoxine phosphate + H2O (R01911, EC 3.1.3.74). Catalysed by sugar-phosphatase / pyridoxal phosphatase: yigL.
  Pyridoxamine phosphate => Pyridoxal phosphate. Pyridoxamine phosphate + H2O + Oxygen <=> Pyridoxal phosphate + Ammonia + Hydrogen peroxide (R00277, EC 1.4.3.5). Catalysed by pyridoxamine 5'-phosphate oxidase: pdxH.
  Pyridoxamine <=> Pyridoxal. Pyridoxamine + H2O + Oxygen <=> Pyridoxal + Ammonia + Hydrogen peroxide (R01710, EC 1.4.3.5). Catalysed by pyridoxamine 5'-phosphate oxidase: pdxH.
  Pyridoxamine => Pyridoxamine phosphate. ATP + Pyridoxamine <=> ADP + Pyridoxamine phosphate (R02493, EC 2.7.1.35). Catalysed by pyridoxine kinase: pdxY, pdxK.

Modules complete in this genome:
  Pyridoxal phosphate biosynthesis, erythrose-4P => pyridoxal-P (M00124)
